Organism: Silvibacterium dinghuense. Proteins placed by automatic annotation (unreviewed entries).

Sub-pathway: L-serine from 3-phospho-D-glycerate
Step 1 of 3: phosphoglycerate dehydrogenase (EC 1.1.1.95); 2-oxoglutarate reductase (EC 1.1.1.399). Genes: ESZ00_07000 (A0A4Q1SK06)
  (2R)-3-phosphoglycerate + NAD(+) = 3-phosphooxypyruvate + NADH + H(+) [RHEA:12641]
  (R)-2-hydroxyglutarate + NAD(+) = 2-oxoglutarate + NADH + H(+) [RHEA:49612]
Step 3 of 3: phosphoserine phosphatase (EC 3.1.3.3). Genes: serB (ESZ00_07080, A0A4Q1SJL7)
  O-phospho-L-serine + H2O = L-serine + phosphate [RHEA:21208]
  O-phospho-D-serine + H2O = D-serine + phosphate [RHEA:24873]

Pathway: L-serine biosynthesis (amino-acid biosynthesis) in Silvibacterium dinghuense.
